A KEGG organism pathway
Organism: Nodularia sphaerocarpa (Prokaryotes > Bacteria > Cyanobacteriota > Nodularia)
The steps and any description are KEGG's general ones. This genome's genes are matched to them by orthology.

Reactions:
3-Amino-2-oxopropyl phosphate => Pyridoxine phosphate. 3-Amino-2-oxopropyl phosphate + 1-Deoxy-D-xylulose 5-phosphate <=> Pyridoxine phosphate + Orthophosphate + 2 H2O (R05838, EC 2.6.99.2). Catalysed by pyridoxine 5-phosphate synthase: pdxJ (BDGGKGIB_04377).
Pyridoxine phosphate => Pyridoxal phosphate. Pyridoxine phosphate + Oxygen <=> Hydrogen peroxide + Pyridoxal phosphate (R00278, EC 1.4.3.5). Catalysed by pyridoxamine 5'-phosphate oxidase: pdxH_1 (BDGGKGIB_00742), pdxH_2 (BDGGKGIB_03785).
O-Phospho-4-hydroxy-L-threonine => 4-Hydroxy-L-threonine. O-Phospho-4-hydroxy-L-threonine + H2O <=> 4-Hydroxy-L-threonine + Orthophosphate (R05086, EC 4.2.3.1). Catalysed by threonine synthase: thrC_1 (BDGGKGIB_02223), thrC_2 (BDGGKGIB_03684).
Pyridoxine <=> Pyridoxal. Pyridoxine + NADP+ <=> Pyridoxal + NADPH + H+ (R01708, EC 1.1.1.65). Catalysed by pyridoxine 4-dehydrogenase: BDGGKGIB_03192.
Pyridoxine <=> Pyridoxal. Pyridoxine + Oxygen <=> Pyridoxal + Hydrogen peroxide (R01711, EC 1.4.3.5). Catalysed by pyridoxamine 5'-phosphate oxidase: pdxH_1, pdxH_2.
Pyridoxamine phosphate => Pyridoxal phosphate. Pyridoxamine phosphate + H2O + Oxygen <=> Pyridoxal phosphate + Ammonia + Hydrogen peroxide (R00277, EC 1.4.3.5). Catalysed by pyridoxamine 5'-phosphate oxidase: pdxH_1, pdxH_2.
Pyridoxamine <=> Pyridoxal. Pyridoxamine + H2O + Oxygen <=> Pyridoxal + Ammonia + Hydrogen peroxide (R01710, EC 1.4.3.5). Catalysed by pyridoxamine 5'-phosphate oxidase: pdxH_1, pdxH_2.

The pathway described above: Vitamin B6 metabolism - Nodularia sphaerocarpa
KEGG pathway nsph00750
Class: Metabolism > Metabolism of cofactors and vitamins
